A KEGG organism pathway
Organism: Trichinella spiralis (Eukaryotes > Animals > other Ecdysozoa > Nematodes)
The steps and any description are KEGG's general ones. This genome's genes are matched to them by orthology.

[Interactions and regulation (reference wiring, genes placed by orthology)]
  Tsp_11154 [FAAP24] binds Tsp_01812 [TELO2].
  The complex of Tsp_10345 [APITD1] + Tsp_11154 [FAAP24] + Tsp_06034 [HES1] ubiquitinates Tsp_11859 [FANCI].
  The complex of Tsp_05364 [RMI1] + Tsp_13761 [TOP3]/Tsp_06514 [TOP3]/Tsp_06572 [TOP3] binds Tsp_07124 [RFA1]/Tsp_05191 [RFA2].
  Tsp_11487 [BRIP1]/Tsp_12342 [BRIP1]/Tsp_00165 [BRIP1] binds Tsp_00590 [BRCA2].
  Tsp_11487 [BRIP1]/Tsp_12342 [BRIP1]/Tsp_00165 [BRIP1] activates the complex of Tsp_09579 [MLH1] + Tsp_08837 [PMS2].
  Tsp_00590 [BRCA2] activates Tsp_01653 [RAD51L2].
  Tsp_00590 [BRCA2] activates Tsp_02540 [RAD51].
  Tsp_08014 [FAN1] activates the complex of Tsp_09579 [MLH1] + Tsp_08837 [PMS2].

[Genes]
  Tsp_11154: hypothetical protein [K10898]
  Tsp_10345: hypothetical protein [K11511]
  Tsp_01812: hypothetical protein [K11137]
  Tsp_06034: putative helix-loop-helix DNA-binding domain protein [K06054]
  Tsp_10938: WD domain, G-beta repeat-containing domain protein [K15361]
  Tsp_11859: putative fanconi anemia group I protein [K10895]
  Tsp_00590: putative BRCA2 repeat-containing domain protein [K08775]
  Tsp_01653: DNA repair protein RAD51 [K10870]
  Tsp_02540: DNA repair and recombination protein RadA [K04482]
  Tsp_11487: fanconi anemia group J protein [K15362; EC 5.6.2.3]
  Tsp_12342: fanconi anemia group J protein [K15362; EC 5.6.2.3]
  Tsp_00165: fanconi anemia group J protein-like protein [K15362; EC 5.6.2.3]
  Tsp_08014: putative coiled-coil domain-containing protein MTMR15 [K15363; EC 3.1.21.-, 3.1.4.1]
  Tsp_09579: DNA mismatch repair protein Mlh1 [K08734]
  Tsp_08837: mismatch repair endonuclease PMS2 [K10858]
  Tsp_01559: putative BRCA1 domain protein [K03515; EC 2.7.7.-]
  Tsp_01282: DNA polymerase family B, exonuclease domain protein [K02350; EC 2.7.7.7]
  Tsp_02614: DNA polymerase eta [K03509; EC 2.7.7.7]
  Tsp_01714: DNA polymerase kappa [K03511; EC 2.7.7.7]
  Tsp_05364: protein RMI1-like protein [K10990]
  Tsp_13761: DNA topoisomerase domain protein [K03165; EC 5.6.2.1]
  Tsp_06514: DNA topoisomerase 3-beta-1 protein [K03165; EC 5.6.2.1]
  Tsp_06572: DNA topoisomerase 3-alpha [K03165; EC 5.6.2.1]
  Tsp_07124: replication protein ADNA-binding subunit [K07466]
  Tsp_05191: replication protein A subunit [K10739]
  Tsp_04894: crossover junction endonuclease MUS81 [K08991; EC 3.1.22.-]
  Tsp_11144: crossover junction endonuclease EME1 superfamily [K10882; EC 3.1.22.-]
  Tsp_10891: putative ERCC4 domain protein [K10848; EC 3.1.-.-]
  Tsp_01641: DNA excision repair protein ERCC-1 [K10849]
  Tsp_01025: GIY-YIG domain-containing protein 1 [K15078; EC 3.6.1.-]

This pathway is Fanconi anemia pathway - Trichinella spiralis.
KEGG pathway tsp03460
Class: Genetic Information Processing > Replication and repair

The Fanconi anemia pathway is required for the efficient repair of damaged DNA, especially interstrand cross-links (ICLs). DNA ICL is directly recognized by FANCM and associated proteins, that recruit the FA core complex. The FA core complex monoubiquitinates FANCD2 and FANCI. The monoubiquitinated FANCD2/FANCI becomes an active form and interacts with a series of DNA repair proteins and facilitates downstream repair pathways. Fanconi anemia is caused by mutations in one of at least 13 FA genes and is characterized by congenital growth abnormalities, bone marrow failure and cancer predisposition.
